Organism: Lupinus albus
Source: MapMan bin assignment (PLAZA 5.0)

Genes assigned to this bin (5):
Lalb_Chr05g0221861, Lalb_Chr09g0330511, Lalb_Chr14g0370791, Lalb_Chr22g0353321, Lalb_Chr24g0398021

MapMan bin: Protein biosynthesis > ribosome biogenesis > small ribosomal subunit (SSU) > SSU proteome > associated component RACK1
Identifier: 17.1.3.1.33
Parent bin: Protein biosynthesis > ribosome biogenesis > small ribosomal subunit (SSU) > SSU proteome
